EMBL GEMs Sporomusa ovata DSM 2662: Membrane Metabolism
Organism: Sporomusa ovata DSM 2662
9 reactions and 1 gene.
The model file names no subsystems; reactions are grouped by the subsystem or pathway that their identifiers have in BiGG, VMH, KEGG or MetaCyc, so a group may be only a fragment of its pathway.

1. FASm220
   3 H+ + (S)-Methylmalonyl-CoA + 2 NADPH + Arachidic acid → CO2 + CoA + H2O + 2 NADP+ + Methyl behenic acid  (cytosol)
   Genes: WP_021170797.1

2. FASm240
   3 H+ + (S)-Methylmalonyl-CoA + 2 NADPH + Methyl behenic acid → CO2 + CoA + H2O + 2 NADP+ + Dimethyl lignoceric acid  (cytosol)
   Genes: WP_021170797.1

3. FASm260
   3 H+ + (S)-Methylmalonyl-CoA + 2 NADPH + Dimethyl lignoceric acid → CO2 + CoA + H2O + 2 NADP+ + Tri-methyl hexacosanoate  (cytosol)
   Genes: WP_021170797.1

4. FASm280
   3 H+ + (S)-Methylmalonyl-CoA + 2 NADPH + Tri-methyl hexacosanoate → CO2 + CoA + H2O + 2 NADP+ + Tetra-methyl octacosanoate  (cytosol)
   Genes: WP_021170797.1

5. PDIMAS
   2 H+ + 2 Tetra-methyl octacosanoate + Phthiocerol A → 2 H2O + Phthiocerol dimycocerosate A (Mtb)  (cytosol)

6. PREPTHS
   14 H+ + 2 Malonyl-CoA + 2 (S)-Methylmalonyl-CoA + 10 NADPH + Eicosanoyl-ACP (n-C20:0) → 2 CO2 + 4 CoA + 5 H2O + 10 NADP+ + Phthiocerol precursor bound ACP  (cytosol)
   Genes: WP_021170797.1

7. PREPHACPH
   H2O + Phthiocerol precursor bound ACP → Acyl carrier protein + H+ + Phthiocerol precursor  (cytosol)

8. PHTHDLS
   H+ + Phthiocerol precursor → CO2 + Phthiodolone  (cytosol)

9. PHTHS
   S-Adenosyl-L-methionine + NADPH + Phthiodolone → S-Adenosyl-L-homocysteine + NADP+ + Phthiocerol A  (cytosol)